Organism: Hymenobacter lapidiphilus. Proteins placed by automatic annotation (unreviewed entries).

Member: acyl phosphate:glycerol-3-phosphate acyltransferase (EC 2.3.1.275). Genes: plsY (HW554_19695, A0A7Y7U734)
  an acyl phosphate + sn-glycerol 3-phosphate = a 1-acyl-sn-glycero-3-phosphate + phosphate [RHEA:34075]
Member: phosphate acyltransferase (EC 2.3.1.274). Genes: plsX (HW554_07775, A0A7Y7PNS8)
  a fatty acyl-[ACP] + phosphate = an acyl phosphate + holo-[ACP] [RHEA:42292]

Pathway: phospholipid metabolism (lipid metabolism) in Hymenobacter lapidiphilus.
